Organism: Solanum lycopersicum
Source: MapMan bin assignment (PLAZA 5.0)

Bacterial elicitor (14):
- LOC101252213 (receptor-like cytoplasmic kinase 176)
- LOC101259509 (LRR receptor-like serine/threonine-protein kinase FLS2)
- SERK3B (somatic embryogenesis receptor kinase 3B)
- SERK3A (somatic embryogenesis receptor kinase 3A)
- LOC101254208 (serine/threonine-protein kinase PCRK1)
- LOC101263667 (LRR receptor-like serine/threonine-protein kinase FLS2)
- LOC101267733 (receptor-like cytoplasmic kinase PCRK1-like)
- Solyc06g005500.4
- LOC101260038 (probable serine/threonine-protein kinase PBL9)
- LOC101253190 (probable serine/threonine-protein kinase PBL11)
- Solyc04g082260.4
- LOC101262160 (probable serine/threonine-protein kinase PBL11)
- Solyc04g072570.3
- Solyc09g075720.4

Fungal elicitor (10):
- LOC101256183 (serine/threonine-protein kinase PBS1)
- Solyc02g081040.4
- Lyk13 (LysM receptor-like kinase 13)
- Lyk2 (LysM receptor-like kinase 2)
- LYK1 (LysM receptor-like kinase)
- LOC101258609 (probable serine/threonine-protein kinase PBL7)
- LOC101245581 (serine/threonine-protein kinase PBL27)
- Solyc02g081050.4
- LOC101261950 (probable serine/threonine-protein kinase PBL7)
- LOC101253732 (lysM domain-containing GPI-anchored protein 2)

Nematode elicitor (2):
- LOC101256297 (probable LRR receptor-like serine/threonine-protein kinase At1g74360)
- LOC101255483 (probable LRR receptor-like serine/threonine-protein kinase At1g74360)

MapMan bin: External stimuli response > pathogen > pattern-triggered immunity (PTI) network
Identifier: 26.9.1
Parent bin: External stimuli response > pathogen
Child terms with annotated genes: External stimuli response > pathogen > pattern-triggered immunity (PTI) network > bacterial elicitor response (14); External stimuli response > pathogen > pattern-triggered immunity (PTI) network > fungal elicitor response (10); External stimuli response > pathogen > pattern-triggered immunity (PTI) network > nematode elicitor response (2)
